A KEGG organism pathway
Organism: Acetobacterium wieringae (Prokaryotes > Bacteria > Clostridia > Acetobacterium)
Genes are placed on KEGG's reference pathway by orthology. The organism may not use every step.
Only part of this genome's gene assignments is listed here.

## Interactions and regulation (reference wiring, genes placed by orthology)
Orthophosphate is linked to CHL1_001111 [phoR]/CHL1_002570 [phoR] (relation type not given).
The complex of CHL1_001062 [cheA]/CHL1_001839 [cheA]/CHL1_002357 [cheA] + CHL1_001258 [mcp] activates CHL1_001037 [cheB]/CHL1_002354 [cheB] by phosphorylation.
CHL1_001037 [cheB]/CHL1_002354 [cheB] inhibits CHL1_001258 [mcp] by demethylation.
CHL1_001063 [cheR]/CHL1_001832 [cheR]/CHL1_002985 [cheR] activates CHL1_001258 [mcp] by methylation.

## Genes
CHL1_000574: NAD-dependent malic enzyme [K00027; EC 1.1.1.38]
CHL1_003357: NADP-dependent malic enzyme [K00027; EC 1.1.1.38]
CHL1_001063: protein-glutamate O-methyltransferase CheR [K00575; EC 2.1.1.80]
CHL1_001832: protein-glutamate O-methyltransferase CheR [K00575; EC 2.1.1.80]
CHL1_002985: chemotaxis protein CheR [K00575; EC 2.1.1.80]
CHL1_002675: CoA transferase subunit A [K01034; EC 2.8.3.8, 2.8.3.9]
CHL1_002674: 3-oxoacid CoA-transferase subunit B [K01035; EC 2.8.3.8, 2.8.3.9]
CHL1_003042: alkaline phosphatase [K01077; EC 3.1.3.1]
wecB (CHL1_002484): UDP-N-acetylglucosamine 2-epimerase (non-hydrolyzing) [K01791; EC 5.1.3.14]
CHL1_000164: glutamine synthetase III [K01915; EC 6.3.1.2]
glnA (CHL1_000166): type I glutamate--ammonia ligase [K01915; EC 6.3.1.2]
cpaB (CHL1_001783): pilus assembly protein CpaB [K02279]
CHL1_001782: AAA family ATPase [K02282]
CHL1_001781: CpaF family protein [K02283; EC 7.4.2.8]
dnaA (CHL1_003656): chromosomal replication initiator protein [K02313]
rpoN (CHL1_001076): RNA polymerase sigma-54 factor [K03092]
CHL1_001258: methyl-accepting chemotaxis protein [K03406]
CHL1_001062: chemotaxis protein CheA [K03407; EC 2.7.13.3]
CHL1_001839: chemotaxis protein CheA [K03407; EC 2.7.13.3]
CHL1_002357: chemotaxis protein CheA [K03407; EC 2.7.13.3]
CHL1_001037: chemotaxis response regulator protein-glutamate methylesterase [K03412; EC 3.1.1.61, 3.5.1.44]
CHL1_002354: chemotaxis response regulator protein-glutamate methylesterase [K03412; EC 3.1.1.61, 3.5.1.44]
CHL1_002696: M15 family metallopeptidase [K07260; EC 3.4.17.14]
CHL1_001111: cell wall metabolism sensor histidine kinase WalK [K07636; EC 2.7.13.3]
CHL1_002570: ATP-binding protein [K07636; EC 2.7.13.3]
CHL1_002839: M15 family metallopeptidase [K08641; EC 3.4.13.22]
CHL1_002514: HAMP domain-containing histidine kinase [K18940; EC 2.7.13.3]
CHL1_000448: sensor histidine kinase [K19081; EC 2.7.13.3]
CHL1_000361: HAMP domain-containing histidine kinase [K20487; EC 2.7.13.3]
CHL1_001835: ATP-binding protein [K20974; EC 2.7.13.3]

This pathway is Two-component system - Acetobacterium wieringae.
KEGG pathway awi02020
Class: Environmental Information Processing > Signal transduction
